A KEGG organism pathway
Organism: Aequorivita ciconiae (Prokaryotes > Bacteria > Bacteroidota > Aequorivita)
Derived from the reference map by orthology, which does not show that the pathway is active here.

Reaction sequence 1
(1) D-Glucose 1-phosphate => dTDP-glucose. dTTP + D-Glucose 1-phosphate <=> Diphosphate + dTDP-glucose (R02328, EC 2.7.7.24). Catalysed by glucose-1-phosphate thymidylyltransferase: rfbA (EI546_10920), EI546_12200.
(2) dTDP-glucose => dTDP-4-oxo-6-deoxy-D-glucose. dTDP-glucose <=> dTDP-4-oxo-6-deoxy-D-glucose + H2O (R06513, EC 4.2.1.46). Catalysed by dTDP-glucose 4,6-dehydratase: EI546_10825, rfbB (EI546_10935).
(3) dTDP-4-oxo-6-deoxy-D-glucose <=> dTDP-4-dehydro-beta-L-rhamnose (R06514, EC 5.1.3.13). Catalysed by dTDP-4-dehydrorhamnose 3,5-epimerase: rfbC (EI546_10915).
(4) dTDP-4-dehydro-beta-L-rhamnose => dTDP-L-rhamnose. dTDP-L-rhamnose + NADP+ <=> dTDP-4-dehydro-beta-L-rhamnose + NADPH + H+ (R02777, EC 1.1.1.133). Catalysed by dTDP-4-dehydrorhamnose reductase: rfbD (EI546_10910).

This pathway is Polyketide sugar unit biosynthesis - Aequorivita ciconiae.
KEGG pathway aev00523
Class: Metabolism > Metabolism of terpenoids and polyketides

Modules complete in this genome
  dTDP-L-Rha biosynthesis, Glc-1P => dTDP-L-Rha (M00793)
